Coenzyme A biosynthesis in [Borrelia] maritima

Class: Cofactor biosynthesis. Proteins placed by automatic annotation (unreviewed entries).

Sub-pathway: CoA from (R)-pantothenate
Step 1 of 5: pantothenate kinase (EC 2.7.1.33). Genes: coaX (DB723_02615, A0A5J6WD74)
  (R)-pantothenate + ATP = (R)-4'-phosphopantothenate + ADP + H(+) [RHEA:16373]
Step 3 of 5: phosphopantothenoylcysteine decarboxylase (EC 4.1.1.36); phosphopantothenate--cysteine ligase (CTP) (EC 6.3.2.5). Genes: coaBC (DB723_04100, A0A5J6WDC6)
  N-[(R)-4-phosphopantothenoyl]-L-cysteine + H(+) = (R)-4'-phosphopantetheine + CO2 [RHEA:16793]
  (R)-4'-phosphopantothenate + L-cysteine + CTP = N-[(R)-4-phosphopantothenoyl]-L-cysteine + CMP + diphosphate + H(+) [RHEA:19397]
Step 4 of 5: pantetheine-phosphate adenylyltransferase (EC 2.7.7.3). Genes: coaD (DB723_03530, A0A5J6WDI6)
  (R)-4'-phosphopantetheine + ATP + H(+) = 3'-dephospho-CoA + diphosphate [RHEA:19801]
Step 5 of 5: dephospho-CoA kinase (EC 2.7.1.24). Genes: coaE (DB723_02720, A0A5J6WBK1)
  3'-dephospho-CoA + ATP = ADP + CoA + H(+) [RHEA:18245]
